Organism: Radiobacillus deserti. Proteins placed by automatic annotation (unreviewed entries).

Sub-pathway: D-xylulose 5-phosphate from L-arabinose (bacterial route)
Step 1 of 3: L-arabinose isomerase (EC 5.3.1.4). Genes: araA (FN924_02075, A0A516KCK5)
  beta-L-arabinopyranose = L-ribulose [RHEA:14821]
Step 2 of 3: ribulokinase (EC 2.7.1.16). Genes: araB (FN924_02070, A0A516KCH9)
  L-ribulose + ATP = L-ribulose 5-phosphate + ADP + H(+) [RHEA:22072]
  D-ribulose + ATP = D-ribulose 5-phosphate + ADP + H(+) [RHEA:17601]

Pathway: L-arabinose degradation via L-ribulose (carbohydrate degradation) in Radiobacillus deserti.
